IMP biosynthesis via salvage pathway in Clostridium collagenovorans DSM 3089

Class: Purine metabolism. Proteins placed by automatic annotation (unreviewed entries).

Sub-pathway: IMP from hypoxanthine
Step 1 of 1: hypoxanthine phosphoribosyltransferase (EC 2.4.2.8). Genes: SAMN02745196_02697 (A0A1M5Y8V8)
  IMP + diphosphate = hypoxanthine + 5-phospho-alpha-D-ribose 1-diphosphate [RHEA:17973]
  GMP + diphosphate = guanine + 5-phospho-alpha-D-ribose 1-diphosphate [RHEA:25424]
Step 1 of 1: hypoxanthine phosphoribosyltransferase (EC 2.4.2.8). Genes: SAMN02745196_02854 (A0A1M5YDB5)
  GMP + diphosphate = guanine + 5-phospho-alpha-D-ribose 1-diphosphate [RHEA:25424]
  IMP + diphosphate = hypoxanthine + 5-phospho-alpha-D-ribose 1-diphosphate [RHEA:17973]
